# RNA processing > pre-RNA splicing > U2-type-intron-specific major spliceosome > U2 small nuclear ribonucleoprotein particle (snRNP) > splicing factor 3B complex > component SF3B3/SAP130

Organism: Chenopodium quinoa
Source: MapMan bin assignment (MapMan store resource 546)

Genes assigned to this bin (6):
aur62022537-ra, aur62002616-ra, aur62044277-ra, aur62002317-ra, aur62023868-ra, aur62035965-ra

Identifier: 16.1.1.2.4.3
Parent bin: RNA processing > pre-RNA splicing > U2-type-intron-specific major spliceosome > U2 small nuclear ribonucleoprotein particle (snRNP) > splicing factor 3B complex
